Cysteine and methionine metabolism - Bos indicus (zebu cattle)
KEGG pathway biu00270
Organism: Bos indicus (zebu cattle) (Eukaryotes > Animals > Mammals > Artiodactyla)
Genes are placed on KEGG's reference pathway by orthology. The organism may not use every step.
Class: Metabolism > Amino acid metabolism

Methionine salvage pathway (module M00034, complete in this genome):
(1) L-Methionine => S-Adenosyl-L-methionine. Orthophosphate + Diphosphate + S-Adenosyl-L-methionine <=> ATP + L-Methionine + H2O (R00177, EC 2.5.1.6). Catalysed by S-adenosylmethionine synthetase: MAT1A (109553866), MAT2B (109562278), MAT2A (109566175).
(2) S-Adenosyl-L-methionine => S-Adenosylmethioninamine. S-Adenosyl-L-methionine + H+ <=> S-Adenosylmethioninamine + CO2 (R00178, EC 4.1.1.50). Catalysed by S-adenosylmethionine decarboxylase: AMD1 (109563825).
(3) S-Adenosylmethioninamine => 5'-Methylthioadenosine. S-Adenosylmethioninamine + Putrescine <=> 5'-Methylthioadenosine + Spermidine (R01920, EC 2.5.1.16). Catalysed by spermidine synthase: SRM (109570730).
(4) 5'-Methylthioadenosine => 5-Methylthio-D-ribose. Reaction R01401. No gene is listed for this step.
(5) 5-Methylthio-D-ribose => S-Methyl-5-thio-D-ribose 1-phosphate. Reaction R04143. No gene is listed for this step.
- Alternative to steps 4-5: 5'-Methylthioadenosine => S-Methyl-5-thio-D-ribose 1-phosphate. 5'-Methylthioadenosine + Orthophosphate <=> Adenine + S-Methyl-5-thio-D-ribose 1-phosphate (R01402, EC 2.4.2.28). Catalysed by 5'-methylthioadenosine phosphorylase: MTAP (109562838), 109577822; purine-nucleoside/S-methyl-5'-thioadenosine phosphorylase / adenosine deaminase: LACC1 (109566682).
(6) S-Methyl-5-thio-D-ribose 1-phosphate <=> S-Methyl-5-thio-D-ribulose 1-phosphate (R04420, EC 5.3.1.23). Catalysed by methylthioribose-1-phosphate isomerase: MRI1 (109561514).
(7) S-Methyl-5-thio-D-ribulose 1-phosphate => 2,3-Diketo-5-methylthiopentyl-1-phosphate. S-Methyl-5-thio-D-ribulose 1-phosphate <=> 2,3-Diketo-5-methylthiopentyl-1-phosphate + H2O (R07392, EC 4.2.1.109). Catalysed by methylthioribulose-1-phosphate dehydratase: APIP (109569846).
(8) 2,3-Diketo-5-methylthiopentyl-1-phosphate => 2-Hydroxy-3-keto-5-methylthiopentenyl-1-phosphate. Reaction R07393. No gene is listed for this step.
(9) 2-Hydroxy-3-keto-5-methylthiopentenyl-1-phosphate => 1,2-Dihydroxy-5-(methylthio)pent-1-en-3-one. Reaction R07394. No gene is listed for this step.
- Alternative to steps 8-9: 2,3-Diketo-5-methylthiopentyl-1-phosphate => 1,2-Dihydroxy-5-(methylthio)pent-1-en-3-one. 2,3-Diketo-5-methylthiopentyl-1-phosphate + H2O <=> 1,2-Dihydroxy-5-(methylthio)pent-1-en-3-one + Orthophosphate (R07395, EC 3.1.3.77). Catalysed by enolase-phosphatase E1: ENOPH1 (109560627).
(10) 1,2-Dihydroxy-5-(methylthio)pent-1-en-3-one => 4-Methylthio-2-oxobutanoic acid. 1,2-Dihydroxy-5-(methylthio)pent-1-en-3-one + Oxygen <=> 4-Methylthio-2-oxobutanoic acid + Formate (R07364, EC 1.13.11.54). Catalysed by 1,2-dihydroxy-3-keto-5-methylthiopentene dioxygenase: ADI1 (109563422).
(11) 4-Methylthio-2-oxobutanoic acid => L-Methionine. 4-Methylthio-2-oxobutanoic acid + L-Glutamate <=> L-Methionine + 2-Oxoglutarate (R07396, EC 2.6.1.5). Catalysed by tyrosine aminotransferase: TAT (109572867).

Methionine degradation (module M00035, complete in this genome):
(1) L-Methionine => S-Adenosyl-L-methionine. Reaction R00177 (MAT1A, MAT2B, MAT2A), as in step 1 of module M00034.
(2) S-Adenosyl-L-methionine => S-Adenosyl-L-homocysteine. S-Adenosyl-L-methionine + DNA cytosine <=> S-Adenosyl-L-homocysteine + 5-Methylcytosine in DNA (R04858, EC 2.1.1.37). Catalysed by DNA (cytosine-5)-methyltransferase 1: DNMT1 (109561577); DNA (cytosine-5)-methyltransferase 3: DNMT3A (109566324).
(3) S-Adenosyl-L-homocysteine => L-Homocysteine. S-Adenosyl-L-homocysteine + H2O <=> Adenosine + L-Homocysteine (R00192, EC 3.13.2.1). Catalysed by adenosylhomocysteinase: AHCYL1 (109556784), AHCYL2 (109557615).
(4) L-Serine + L-Homocysteine => L-Cystathionine. L-Serine + L-Homocysteine <=> L-Cystathionine + H2O (R01290, EC 4.2.1.22). Catalysed by cystathionine beta-synthase: CBS (109560704).

Further reactions:
- L-Cystathionine => L-Homocysteine. L-Cystathionine + H2O <=> L-Homocysteine + Ammonia + Pyruvate (R01286, EC 4.4.1.13). Catalysed by kynurenine---oxoglutarate transaminase / cysteine-S-conjugate beta-lyase / glutamine---phenylpyruvate transaminase: KYAT3 (109556093), 109563538, KYAT1 (109566527).
- L-Homocysteine => L-Methionine. 5-Methyltetrahydrofolate + L-Homocysteine <=> Tetrahydrofolate + L-Methionine (R00946, EC 2.1.1.13). Catalysed by 5-methyltetrahydrofolate--homocysteine methyltransferase: MTR (109553775).
- L-Cystathionine <=> L-Cysteine. L-Cystathionine + H2O <=> L-Cysteine + Ammonia + 2-Oxobutanoate (R01001, EC 4.4.1.1). Catalysed by cystathionine gamma-lyase: CTH (109556843), 109561076.
- 4-Methylthio-2-oxobutanoic acid => L-Methionine. L-Methionine + H2O + Oxygen <=> 4-Methylthio-2-oxobutanoic acid + Ammonia + Hydrogen peroxide (R00648, EC 1.4.3.2). Catalysed by L-amino-acid oxidase: 109556898, IL4I1 (109572132).
- S-Adenosyl-L-methionine => S-Adenosyl-L-homocysteine. S-Adenosyl-L-methionine + Glycine <=> S-Adenosyl-L-homocysteine + Sarcosine (R00367, EC 2.1.1.20). Catalysed by glycine N-methyltransferase: GNMT (109577223).
- S-Adenosylmethioninamine => 5'-Methylthioadenosine. S-Adenosylmethioninamine + Spermidine <=> 5'-Methylthioadenosine + Spermine (R02869, EC 2.5.1.22). Catalysed by spermine synthase: SMS (109554942), 109559006.
- 1,2-Dihydroxy-5-(methylthio)pent-1-en-3-one => 3-(Methylthio)propanoate. 1,2-Dihydroxy-5-(methylthio)pent-1-en-3-one + Oxygen <=> 3-(Methylthio)propanoate + Formate + CO (R07363, EC 1.13.11.53). Catalysed by 1,2-dihydroxy-3-keto-5-methylthiopentene dioxygenase: ADI1.
- L-Homocysteine => L-Methionine. Betaine + L-Homocysteine <=> N,N-Dimethylglycine + L-Methionine (R02821, EC 2.1.1.5). Catalysed by betaine-homocysteine S-methyltransferase: BHMT (109564665).
- L-Homocysteine => L-Methionine. S-Methyl-L-methionine + L-Homocysteine <=> 2 L-Methionine (R11063, EC 2.1.1.10). Catalysed by homocysteine S-methyltransferase: BHMT2 (109564664).
- 2-Oxobutanoate <=> (S)-2-Aminobutanoate. (S)-2-Aminobutanoate + 2-Oxoglutarate <=> 2-Oxobutanoate + L-Glutamate (R10991, EC 2.6.1.42). Catalysed by branched-chain amino acid aminotransferase: BCAT1 (109559586), BCAT2 (109572623).
- (S)-2-Aminobutanoate => gamma-L-Glutamyl-L-2-aminobutyrate. ATP + L-Glutamate + (S)-2-Aminobutanoate <=> ADP + Orthophosphate + gamma-L-Glutamyl-L-2-aminobutyrate (R10993, EC 6.3.2.2). Catalysed by glutamate---cysteine ligase catalytic subunit: GCLC (109577226); glutamate---cysteine ligase regulatory subunit: GCLM (109556808).
- gamma-L-Glutamyl-L-2-aminobutyrate => Ophthalmate. ATP + gamma-L-Glutamyl-L-2-aminobutyrate + Glycine <=> ADP + Orthophosphate + Ophthalmate (R10994, EC 6.3.2.3). Catalysed by glutathione synthase: GSS (109567393).
- 2-Oxobutanoate <=> (S)-2-Aminobutanoate. L-Alanine + 2-Oxobutanoate <=> Pyruvate + (S)-2-Aminobutanoate (R10992, EC 2.6.1.44). Catalysed by alanine-glyoxylate transaminase / (R)-3-amino-2-methylpropionate-pyruvate transaminase: AGXT2 (109575007).
- L-Cysteine <=> Pyruvate. L-Cysteine + H2O <=> Hydrogen sulfide + Pyruvate + Ammonia (R00782, EC 4.4.1.1, 4.4.1.13). Catalysed by kynurenine---oxoglutarate transaminase / cysteine-S-conjugate beta-lyase / glutamine---phenylpyruvate transaminase: KYAT3, 109563538, KYAT1; cystathionine gamma-lyase: CTH, 109561076.
- L-Cysteine => 3-Sulfino-L-alanine. L-Cysteine + Oxygen <=> 3-Sulfino-L-alanine (R00893, EC 1.13.11.20). Catalysed by cysteine dioxygenase: CDO1 (109564623).
- 3-Sulfino-L-alanine => 3-Sulfinylpyruvate. 3-Sulfino-L-alanine + 2-Oxoglutarate <=> 3-Sulfinylpyruvate + L-Glutamate (R02619, EC 2.6.1.1). Catalysed by aspartate aminotransferase, cytoplasmic: GOT1 (109553071), GOT1L1 (109553265); aspartate aminotransferase, mitochondrial: GOT2 (109572539).
- L-Cysteine <=> Mercaptopyruvate. L-Cysteine + 2-Oxoglutarate <=> Mercaptopyruvate + L-Glutamate (R00895, EC 2.6.1.3). Catalysed by cysteine transaminase: CISD1 (109553093).
- Mercaptopyruvate => 3-Mercaptolactate. 3-Mercaptolactate + NAD+ <=> Mercaptopyruvate + NADH + H+ (R03104, EC 1.1.1.27). Catalysed by L-lactate dehydrogenase: 109554446, 109554479, LDHB (109559596), LDHAL6B (109564076).
- Mercaptopyruvate => Pyruvate. Mercaptopyruvate + Thioredoxin <=> Hydrogen sulfide + Pyruvate + Thioredoxin disulfide (R03105, EC 2.8.1.2). Catalysed by thiosulfate/3-mercaptopyruvate sulfurtransferase: TST (109559527), MPST (109559528).
- L-Cysteine <=> Mercaptopyruvate. L-Cysteine + 2-Oxoglutarate <=> Mercaptopyruvate + Glutamate (R00896, EC 2.6.1.1). Catalysed by aspartate aminotransferase, cytoplasmic: GOT1, GOT1L1; aspartate aminotransferase, mitochondrial: GOT2.
- L-Cysteate <=> 3-Sulfopyruvate. L-Cysteate + 2-Oxoglutarate <=> 3-Sulfopyruvate + L-Glutamate (R02433, EC 2.6.1.1). Catalysed by aspartate aminotransferase, cytoplasmic: GOT1, GOT1L1; aspartate aminotransferase, mitochondrial: GOT2.
- L-Cystine => Thiocysteine. L-Cystine + H2O <=> Pyruvate + Ammonia + Thiocysteine (R02408, EC 4.4.1.1, 4.4.1.13). Catalysed by kynurenine---oxoglutarate transaminase / cysteine-S-conjugate beta-lyase / glutamine---phenylpyruvate transaminase: KYAT3, 109563538, KYAT1; cystathionine gamma-lyase: CTH, 109561076.
- L-Serine => Dehydroalanine. L-Serine <=> Dehydroalanine + H2O (R00590, EC 4.3.1.17). Catalysed by L-serine/L-threonine ammonia-lyase: SDS (109571500), SDSL (109571565).
- O-Phospho-L-serine <=> 3-Phosphonooxypyruvate. O-Phospho-L-serine + 2-Oxoglutarate <=> 3-Phosphonooxypyruvate + L-Glutamate (R04173, EC 2.6.1.52). Catalysed by phosphoserine aminotransferase: PSAT1 (109562981).
- 3-Phosphonooxypyruvate <=> 3-Phospho-D-glycerate. 3-Phospho-D-glycerate + NAD+ <=> 3-Phosphonooxypyruvate + NADH + H+ (R01513, EC 1.1.1.95). Catalysed by D-3-phosphoglycerate dehydrogenase / 2-oxoglutarate reductase: PHGDH (109555856).
- (2R)-3-Sulfolactate <=> 3-Sulfopyruvate. (2R)-3-Sulfolactate + NAD+ <=> 3-Sulfopyruvate + NADH + H+ (R07136, EC 1.1.1.37). Catalysed by malate dehydrogenase: MDH1 (109566205); malate dehydrogenase: MDH2 (109578485).

Modules complete in this genome:
- Methionine degradation (M00035)
- Methionine salvage pathway (M00034)
- Cysteine biosynthesis, homocysteine + serine => cysteine (M00338)
